Pathway: Folate transport and metabolism - Ensifer aridi
KEGG pathway eaw04981
Organism: Ensifer aridi (Prokaryotes > Bacteria > Alphaproteobacteria > Ensifer)
The steps and any description are KEGG's general ones. This genome's genes are matched to them by orthology.
Only part of this genome's gene assignments is listed here.
Class: Organismal Systems > Digestive system

Genes:
- glyA (ACEP9W_07920): glycine hydroxymethyltransferase [K00600; EC 2.1.2.1]
